Organism: Pseudomonas reidholzensis. Proteins placed by automatic annotation (unreviewed entries).

Sub-pathway: 1-deoxy-D-xylulose 5-phosphate from D-glyceraldehyde 3-phosphate and pyruvate
Step 1 of 1: 1-deoxy-D-xylulose-5-phosphate synthase (EC 2.2.1.7). Genes: dxs (CCOS865_00776, A0A383RNB3)
  D-glyceraldehyde 3-phosphate + pyruvate + H(+) = 1-deoxy-D-xylulose 5-phosphate + CO2 [RHEA:12605]

Pathway: 1-deoxy-D-xylulose 5-phosphate biosynthesis (metabolic intermediate biosynthesis) in Pseudomonas reidholzensis.
